A KEGG organism pathway
Organism: Streptococcus pantholopis (Prokaryotes > Bacteria > Bacilli > Streptococcus)
Projected from a reference pathway through KEGG orthologs, so not all of it need apply to this organism.

## Genes
A0O21_10175: preprotein translocase subunit SecY [K03076]
secE (A0O21_00040): preprotein translocase subunit SecE [K03073]
A0O21_02325: preprotein translocase subunit SecG [K03075]
A0O21_08080: preprotein translocase subunit YajC [K03210]
A0O21_00225: hypothetical protein [K03217]
A0O21_00430: hypothetical protein [K03217]
A0O21_00905: preprotein translocase subunit SecA [K03070; EC 7.4.2.8]
A0O21_04630: signal recognition particle protein [K03106; EC 3.6.5.4]
ffs (A0O21_08860): signal recognition particle sRNA small type [K01983]
A0O21_02590: signal recognition particle-docking protein FtsY [K03110]
A0O21_00630: signal peptidase I [K03100; EC 3.4.21.89]
A0O21_00695: signal peptidase I [K03100; EC 3.4.21.89]
A0O21_04990: signal peptidase I [K03100; EC 3.4.21.89]
A0O21_01970: signal peptidase II [K03101; EC 3.4.23.36]

This pathway is Protein export - Streptococcus pantholopis.
KEGG pathway spat03060
Class: Genetic Information Processing > Folding, sorting and degradation
